Organism: Flavobacterium flevense. Proteins placed by automatic annotation (unreviewed entries).

Sub-pathway: L-glutamate from L-proline
Step 2 of 2: L-glutamate gamma-semialdehyde dehydrogenase (EC 1.2.1.88). Genes: pruA (FFL01_29110, A0A4Y4B1U8)
  L-glutamate 5-semialdehyde + NAD(+) + H2O = L-glutamate + NADH + 2 H(+) [RHEA:30235]

Pathway: L-proline degradation into L-glutamate (amino-acid degradation) in Flavobacterium flevense.
